Organism: Trichogramma brassicae. Proteins placed by automatic annotation (unreviewed entries).

Sub-pathway: malonyl-CoA from acetyl-CoA
Step 1 of 1: biotin carboxylase (EC 6.3.4.14); acetyl-CoA carboxylase (EC 6.4.1.2). Genes: TBRA_LOCUS12014 (A0A6H5ITI4)
  N(6)-biotinyl-L-lysyl-[protein] + hydrogencarbonate + ATP = N(6)-carboxybiotinyl-L-lysyl-[protein] + ADP + phosphate + H(+) [RHEA:13501]
  hydrogencarbonate + acetyl-CoA + ATP = malonyl-CoA + ADP + phosphate + H(+) [RHEA:11308]

Pathway: malonyl-CoA biosynthesis (lipid metabolism) in Trichogramma brassicae.
